2-deoxy-D-ribose 1-phosphate degradation in Danaus plexippus plexippus

Class: Carbohydrate degradation. Proteins placed by automatic annotation (unreviewed entries).

Sub-pathway: D-glyceraldehyde 3-phosphate and acetaldehyde from 2-deoxy-alpha-D-ribose 1-phosphate
Step 2 of 2: deoxyribose-phosphate aldolase (EC 4.1.2.4). Genes: KGM_205757 (A0A212F1L4)
  2-deoxy-D-ribose 5-phosphate = D-glyceraldehyde 3-phosphate + acetaldehyde [RHEA:12821]
